Organism: Ephemerocybe angulata. Proteins placed by automatic annotation (unreviewed entries).

Sub-pathway: N(2)-acetyl-L-ornithine from L-glutamate
Step 1 of 4: amino-acid N-acetyltransferase (EC 2.3.1.1). Genes: D9611_005761 (A0A8H5BK38), DFP72DRAFT_1057708 (A0A8H6IKU2)
  L-glutamate + acetyl-CoA = N-acetyl-L-glutamate + CoA + H(+) [RHEA:24292]
Step 1 of 4: amino-acid N-acetyltransferase (EC 2.3.1.1); glutamate N-acetyltransferase (EC 2.3.1.35). Genes: D9611_008041 (A0A8H5BZ41), D9611_008043 (A0A8H5FCT2), DFP72DRAFT_136175 (A0A8H6M946)
  L-glutamate + acetyl-CoA = N-acetyl-L-glutamate + CoA + H(+) [RHEA:24292]
  N(2)-acetyl-L-ornithine + L-glutamate = N-acetyl-L-glutamate + L-ornithine [RHEA:15349]
Step 2 of 4: acetylglutamate kinase (EC 2.7.2.8). Genes: D9611_007817 (A0A8H5CEZ7), DFP72DRAFT_1011320 (A0A8H6HVZ9)
  N-acetyl-L-glutamate + ATP = N-acetyl-L-glutamyl 5-phosphate + ADP [RHEA:14629]

Not placed at a step:
Other members. Genes: D9611_012790 (A0A8H5CBB6), DFP72DRAFT_1046875 (A0A8H6HVI2)

Pathway: L-arginine biosynthesis (amino-acid biosynthesis) in Ephemerocybe angulata.
